Fatty acid beta-oxidation in Natribacillus halophilus

Class: Lipid metabolism. Proteins placed by automatic annotation (unreviewed entries).

Member: 3-hydroxyacyl-CoA dehydrogenase (EC 1.1.1.35). Genes: SAMN04488123_11133 (A0A1G8Q9Z0)
  a (3S)-3-hydroxyacyl-CoA + NAD(+) = a 3-oxoacyl-CoA + NADH + H(+) [RHEA:22432]
